A KEGG organism pathway
Organism: Streptomyces pristinaespiralis (Prokaryotes > Bacteria > Actinomycetota > Streptomyces)
The steps and any description are KEGG's general ones. This genome's genes are matched to them by orthology.

Reactions:
  1-Hydroxymethylnaphthalene => 1-Naphthaldehyde. 1-Hydroxymethylnaphthalene + NAD+ <=> 1-Naphthaldehyde + NADH + H+ (R06917, EC 1.1.1.1). Catalysed by S-(hydroxymethyl)glutathione dehydrogenase / alcohol dehydrogenase: SPRI_0413, SPRI_5203, SPRI_5836; alcohol dehydrogenase, propanol-preferring: SPRI_1289.
  (2-Naphthyl)methanol => 2-Naphthaldehyde. (2-Naphthyl)methanol + NAD+ <=> 2-Naphthaldehyde + NADH + H+ (R06927, EC 1.1.1.1). Catalysed by S-(hydroxymethyl)glutathione dehydrogenase / alcohol dehydrogenase: SPRI_0413, SPRI_5203, SPRI_5836; alcohol dehydrogenase, propanol-preferring: SPRI_1289.

Name of this pathway: Naphthalene degradation - Streptomyces pristinaespiralis
KEGG pathway spri00626
Class: Metabolism > Xenobiotics biodegradation and metabolism
